Organism: Methanothrix soehngenii GP6, genome GCF_000204415.1 (Euryarchaeota); 1 of 2 orthologous groups of one pathway present.

- AsnB, Asparagine synthetase B (glutamine-hydrolyzing) (COG0367; EC 6.3.5.4): MCON_RS05285 (WP_013718990.1, 611 aa)
Not found in this genome: AsnA (COG2502)

Pathway or system: Asparagine biosynthesis.
